Organism: Populus trichocarpa
Source: MapMan bin assignment (PLAZA 5.0)

Genes assigned to this bin (1):
- LOC112323230 (molybdopterin synthase sulfur carrier subunit)

MapMan bin: Coenzyme metabolism > molybdenum cofactor biosynthesis > molybdopterin biosynthesis > molybdopterin synthase complex > sulfur carrier component CNX7
Identifier: 7.1.2.2.2
Parent bin: Coenzyme metabolism > molybdenum cofactor biosynthesis > molybdopterin biosynthesis > molybdopterin synthase complex
